EMBL GEMs Salinivibrio costicola subsp costicola ATCC 33508 LMG 11651: Reactions with no subsystem
Organism: Salinivibrio costicola subsp costicola ATCC 33508 LMG 11651
7 reactions and 7 genes.

1. CYSS2, EC 2.5.1.47
   O-Acetyl-L-serine + Thiosulfate => Acetate + S-Sulfo-L-cysteine  (cytosol)
   Genes: WP_021023588.1

2. Flavodoxin reductase (NADPH), EC 1.19.1.1, 1.19.1.
   H+ + NADPH + Flavodoxin (oxidized) - obsolete => NADP+ + Flavodoxin (reduced) - obsolete  (cytosol)
   Genes: (WP_021022468.1 and WP_025744235.1) or (WP_025744235.1 and WP_025744416.1)

3. Glutaredoxin reductase, EC 1.8.4.2
   Glutaredoxin (oxidized) + 2 Reduced glutathione => Glutaredoxin (reduced) + Oxidized glutathione  (cytosol)
   Genes: WP_021022303.1 or WP_021022836.1

4. Acetohydroxy acid isomeroreductase, EC 1.1.1.86
   (S)-2-Acetolactate + H+ + NADPH => (R)-2,3-Dihydroxy-3-methylbutanoate + NADP+  (cytosol)
   Genes: WP_021022178.1

5. 3-ketoacyl-CoA thiolase, EC 2.3.1.9
   3-Oxododecanoyl-CoA + CoA => Acetyl-CoA + Decanoyl-CoA (n-C10:0CoA)  (cytosol)

6. KDOCT, EC 2.7.7.38
   CTP + 3-Deoxy-D-manno-2-octulosonate => CMP-3-deoxy-D-manno-octulosonate + Diphosphate  (cytosol)

7. Biomass reaction
   0.000215957 10-Formyltetrahydrofolate + 0.497466 L-Alanine + 0.000215957 S-Adenosyl-L-methionine + 0.286451 L-Arginine + 0.233442 L-Asparagine + 0.233442 L-Aspartate + 52.4155 ATP + 0.00504062 Calcium + 0.00504062 Chloride + 0.000557809 CoA + 9.68419e-05 Co2+ + 0.129292 CTP + 0.000686609 Cu2+ + 0.0886878 L-Cysteine + 0.0253397 DATP + 0.0261638 DCTP + 0.0261638 DGTP + 0.0253397 DTTP + 0.000215957 FAD + 0.00650293 Fe2+ + 0.00756142 Fe3+ + 0.254849 L-Glutamine + 0.254849 L-Glutamate + 0.59329 Glycine + 0.208303 GTP + 47.0666 H2O + 0.0917461 L-Histidine + 0.281354 L-Isoleucine + 0.189029 Potassium + 0.436303 L-Leucine + 0.332324 L-Lysine + 0.148832 L-Methionine + 0.00840103 Magnesium + 0.000215957 5,10-Methylenetetrahydrofolate + 0.000669178 Mn2+ + 9.68419e-05 Menaquinol 8 + 0.00177318 NAD+ + 0.000432883 NADP+ + 0.179414 L-Phenylalanine + 0.214074 L-Proline + 0.000215957 Pyridoxal 5'-phosphate + 0.000215957 Riboflavin + 0.208977 L-Serine + 0.004201 Sulfate + 0.000215957 5,6,7,8-Tetrahydrofolate + 0.000215957 Thiamine diphosphate + 0.245675 L-Threonine + 0.0550478 L-Tryptophan + 0.133541 L-Tyrosine + 0.0968419 Undecaprenyl-diphospho-N-acetylmuramoyl-(N-acetylglucosamine)-L-ala-D-glu-meso-2,6-diaminopimeloyl-D-ala-D-ala + 0.139553 UTP + 0.409798 L-Valine + 0.000330231 Zinc => 52.2462 ADP + 52.2462 H+ + 52.242 Phosphate + 0.749462 Diphosphate  (cytosol)